Regulation of leaf development

Organism: Capsella rubella
Source: Plant Reactome R-CRU-9627657; GO: leaf development (GO:0048366)

Inferred computationally, by protein orthology, from the curated rice pathway; names of forms and residue numbers follow that pathway's proteins.

Part of: Vegetative structure development
Sub-pathways:
- Trans-zeatin biosynthesis

Genes (sub-pathways included) (3): Carubv10004593m, Carubv10022967m, Carubv10024980m